L-valine biosynthesis in Bacillus infantis NRRL B-14911

Class: Amino-acid biosynthesis. Proteins placed by automatic annotation (unreviewed entries).

Sub-pathway: L-valine from pyruvate
Step 1 of 4: acetolactate synthase (EC 2.2.1.6). Genes: N288_19285 (U5LE74), N288_19290 (U5LGF9)
  2 pyruvate + H(+) = (2S)-2-acetolactate + CO2 [RHEA:25249]
Step 2 of 4: ketol-acid reductoisomerase (NADP(+)) (EC 1.1.1.86); ketol-acid reductoisomerase [NAD(P)(+)] (EC 1.1.1.383). Genes: ilvC (N288_19280, U5LD35)
  (2R)-2,3-dihydroxy-3-methylbutanoate + NADP(+) = (2S)-2-acetolactate + NADPH + H(+) [RHEA:22068]
  (2R,3R)-2,3-dihydroxy-3-methylpentanoate + NADP(+) = (S)-2-ethyl-2-hydroxy-3-oxobutanoate + NADPH + H(+) [RHEA:13493]
Step 3 of 4: dihydroxy-acid dehydratase (EC 4.2.1.9). Genes: ilvD (N288_16445, U5LF32)
  (2R,3R)-2,3-dihydroxy-3-methylpentanoate = (S)-3-methyl-2-oxopentanoate + H2O [RHEA:27694]
  (2R)-2,3-dihydroxy-3-methylbutanoate = 3-methyl-2-oxobutanoate + H2O [RHEA:24809]
Step 4 of 4: branched-chain-amino-acid transaminase (EC 2.6.1.42). Genes: ilvE (N288_19295, U5LGN9)
  L-leucine + 2-oxoglutarate = 4-methyl-2-oxopentanoate + L-glutamate [RHEA:18321]
  L-isoleucine + 2-oxoglutarate = (S)-3-methyl-2-oxopentanoate + L-glutamate [RHEA:24801]
  L-valine + 2-oxoglutarate = 3-methyl-2-oxobutanoate + L-glutamate [RHEA:24813]
Step 4 of 4: branched-chain-amino-acid transaminase (EC 2.6.1.42). Genes: N288_11905 (U5L8X8)
  L-valine + 2-oxoglutarate = 3-methyl-2-oxobutanoate + L-glutamate [RHEA:24813]
  L-leucine + 2-oxoglutarate = 4-methyl-2-oxopentanoate + L-glutamate [RHEA:18321]
  L-isoleucine + 2-oxoglutarate = (S)-3-methyl-2-oxopentanoate + L-glutamate [RHEA:24801]
